Organism: Cucumis sativus
Source: MapMan bin assignment (MapMan store resource 536)

Genes assigned to this bin (3):
- csav3_1g041550
- csav3_6g000120
- csav3_1g044110

MapMan bin: RNA processing > RNA modification > mRNA methylation > N6-methyladenosine methylation reading > methylation reader (ECT)
Identifier: 16.2.5.2.1
Parent bin: RNA processing > RNA modification > mRNA methylation > N6-methyladenosine methylation reading
